EMBL GEMs Bradyrhizobium oligotrophicum S58: Glycolysis / Gluconeogenesis
Organism: Bradyrhizobium oligotrophicum S58
20 reactions and 29 genes.
The model file names no subsystems; reactions are grouped by the subsystem or pathway that their identifiers have in BiGG, VMH, KEGG or MetaCyc, so a group may be only a fragment of its pathway.

1. Alcohol dehydrogenase (ethanol, NADP) (ALCD2y), EC 1.1.1.1, 1.1.1.184, 1.1.1.2
   Ethanol + Nicotinamide adenine dinucleotide phosphate ⇌ Acetaldehyde + H+ + Nicotinamide adenine dinucleotide phosphate - reduced  (cytosol)
   Genes: S58_RS27520 [WP_015668681_1]

2. Enolase (ENO), EC 4.2.1.11
   D-Glycerate 2-phosphate ⇌ H2O + Phosphoenolpyruvate  (cytosol)
   Genes: eno [WP_015666647_1]

3. Pyruvate kinase (PYK), EC 2.7.1.40
   ADP + H+ + Phosphoenolpyruvate → ATP + Pyruvate  (cytosol)
   Genes: pyk [WP_015664437_1] or fabF [WP_015667270_1]

4. Pyruvate dehydrogenase (PDH), EC 2.3.1.12
   Coenzyme A + Nicotinamide adenine dinucleotide + Pyruvate → Acetyl-CoA + CO2 + Nicotinamide adenine dinucleotide - reduced  (cytosol)
   Genes: (lpdA [WP_015663571_1] and S58_RS25970 [WP_015668366_1] and aceE [WP_015668367_1]) or (lpdA [WP_015668364_1] and S58_RS25970 [WP_015668366_1] and aceE [WP_015668367_1])

5. Phosphoenolpyruvate synthase (PPS), EC 2.7.9.2
   ATP + H2O + Pyruvate → AMP + 2 H+ + Phosphoenolpyruvate + Phosphate  (cytosol)
   Genes: ppsA [WP_015669026_1]

6. Fructose-bisphosphate aldolase (FBA), EC 4.1.2.13
   D-Fructose 1,6-bisphosphate ⇌ Dihydroxyacetone phosphate + Glyceraldehyde 3-phosphate  (cytosol)
   Genes: fba [WP_015664370_1]

7. Triose-phosphate isomerase (TPI), EC 5.3.1.1
   Dihydroxyacetone phosphate ⇌ Glyceraldehyde 3-phosphate  (cytosol)
   Genes: S58_RS06065 [WP_015664372_1] or tpiA [WP_015666632_1]

8. Glyceraldehyde-3-phosphate dehydrogenase (GAPD), EC 1.2.1.59
   Glyceraldehyde 3-phosphate + Nicotinamide adenine dinucleotide + Phosphate ⇌ 3-Phospho-D-glyceroyl phosphate + H+ + Nicotinamide adenine dinucleotide - reduced  (cytosol)
   Genes: gap [WP_015664374_1]

9. Phosphoglycerate kinase (PGK), EC 2.7.2.3
   3-Phospho-D-glycerate + ATP ⇌ 3-Phospho-D-glyceroyl phosphate + ADP  (cytosol)
   Genes: S58_RS06065 [WP_015664372_1]

10. Fructose-bisphosphatase (FBP), EC 3.1.3.11
   D-Fructose 1,6-bisphosphate + H2O → D-Fructose 6-phosphate + Phosphate  (cytosol)
   Genes: glpX [WP_015666833_1] or S58_RS28820 [WP_015668946_1] or S58_RS30785 [WP_083938841_1]

11. Glycine-cleavage complex (GCCc), EC 1.8.1.4
   Nicotinamide adenine dinucleotide + Dihydrolipolprotein → H+ + Nicotinamide adenine dinucleotide - reduced + Lipoylprotein  (cytosol)

12. Hexokinase (D-glucose:ATP) (HEX1), EC 2.7.1.2
   ATP + D-Glucose → ADP + D-Glucose 6-phosphate + H+  (cytosol)
   Genes: S58_RS02215 [WP_015663598_1] or S58_RS06710 [WP_015664503_1] or glk [WP_015669023_1]

13. PEPCK re (PEPCK_re), EC 4.1.1.32
   GTP + Oxaloacetate → CO2 + GDP + Phosphoenolpyruvate  (cytosol)
   Genes: S58_RS33715 [WP_015669917_1]

14. Phosphoglycerate mutase (PGM), EC 5.4.2.12
   D-Glycerate 2-phosphate ⇌ 3-Phospho-D-glycerate  (cytosol)
   Genes: S58_RS00860 [WP_015663331_1] or S58_RS26335 [WP_015668442_1] or S58_RS33230 [WP_015669826_1]

15. 1,4-alpha-glucan branching enzyme (glycogen -> bglycogen) (GLBRAN2), EC 2.4.1.18
   Glycogen → Branching glycogen  (cytosol)
   Genes: glgB [WP_015664937_1] or S58_RS22405 [WP_015667652_1]

16. Glycogen phosphorylase (GLCP2), EC 2.4.1.1
   Branching glycogen + Phosphate → D-Glucose 1-phosphate  (cytosol)
   Genes: S58_RS33705 [WP_042340401_1]

17. Glucose-1-phosphate adenylyltransferase (GLGC), EC 2.7.7.27
   ATP + D-Glucose 1-phosphate + H+ → ADPglucose + Diphosphate  (cytosol)
   Genes: glgC [WP_015664137_1] or S58_RS05905 [WP_015664340_1]

18. Glycogen synthase (ADPGlc) (GLCS1), EC 2.4.1.21
   ADPglucose → ADP + Glycogen + H+  (cytosol)
   Genes: glgA [WP_015664138_1]

19. Glycogen phosphorylase (GLCP)
   Glycogen + Phosphate → D-Glucose 1-phosphate  (cytosol)
   Genes: S58_RS22405 [WP_015667652_1] or S58_RS33705 [WP_042340401_1]

20. Glycogen debranching enzyme (bglycogen -> glycogen) (GLDBRAN2), EC 2.4.1.18
   Branching glycogen → Glycogen  (cytosol)
   Genes: glgX [WP_015664936_1] or glgX [WP_015665716_1]

Genes: S58_RS27520, eno, fba, glpX, S58_RS28820, S58_RS30785, gap, glgB, S58_RS22405, S58_RS33705, glgA, glgX, glgC, S58_RS05905, S58_RS02215, S58_RS06710, glk, lpdA, S58_RS25970, aceE, S58_RS33715, S58_RS06065, S58_RS00860, S58_RS26335, S58_RS33230, ppsA, pyk, fabF, tpiA